Alternate Carbon Metabolism in Flavobacterium seoulense EM1321
Subsystem of EMBL GEMs Flavobacterium seoulense EM1321, a genome-scale metabolic model of Flavobacterium seoulense EM1321. It holds 78 reactions and 63 genes.
The model file names no subsystems; reactions are grouped by the subsystem or pathway that their identifiers have in BiGG, VMH, KEGG or MetaCyc, so a group may be only a fragment of its pathway.

reaction | equation | compartment | EC | gene rule | PMID
5DGLCNR: 5-dehydro-D-gluconate reductase | 5-Dehydro-D-gluconate + H+ + NADPH <=> D-Gluconate + NADP+ | cytosol | 1.1.1.69 | WP_035658560.1 | -
A5PISO: Arabinose-5-phosphate isomerase | D-Ribulose 5-phosphate <=> D-Arabinose 5-phosphate | cytosol | 5.3.1.13 | WP_035658353.1 | -
ACM6PH: N-acetylmuramate 6-phosphate hydrolase | N-acetylmuramate 6-phosphate + H2O => N-Acetyl-D-glucosamine 6-phosphate + D-Lactate | cytosol | 4.2.1.126 | WP_035658096.1 | -
AMANAPEr: N-acetylmannosamine 6-phosphate epimerase | N-Acetyl-D-mannosamine 6-phosphate <=> N-Acetyl-D-glucosamine 6-phosphate | cytosol | 5.1.3.9 | - | -
ACNML: N-Acetylneuraminate lyase | N-Acetylneuraminate => N-Acetyl-D-mannosamine + Pyruvate | cytosol | 4.1.3.3 | - | -
AMANK: N-acetyl-D-mannosamine kinase | N-Acetyl-D-mannosamine + ATP => N-Acetyl-D-mannosamine 6-phosphate + ADP + H+ | cytosol | 2.7.1.60 | - | -
ALCD1: Alcohol dehydrogenase (methanol) | Methanol + NAD+ <=> Formaldehyde + H+ + NADH | cytosol | 1.1.1.244 | WP_035661168.1 | -
ALCD19: Alcohol dehydrogenase (glycerol) | D-Glyceraldehyde + H+ + NADH <=> Glycerol + NAD+ | cytosol | 1.1.1.72 | - | -
GLYK: Glycerol kinase | ATP + Glycerol => ADP + Glycerol 3-phosphate + H+ | cytosol | 2.7.1.30 | WP_035660587.1 | -
G3PD2: Glycerol-3-phosphate dehydrogenase (NADP) | Glycerol 3-phosphate + NADP+ <=> Dihydroxyacetone phosphate + H+ + NADPH | cytosol | 1.1.1.94 | WP_035659645.1 | -
ALKP: Alkaline phosphatase | Dihydroxyacetone phosphate + H2O => Dihydroxyacetone + Phosphate | cytosol | 3.1.3.2 | WP_035660635.1 | -
RMPA: Rhamnulose-1-phosphate aldolase | L-Rhamnulose 1-phosphate <=> Dihydroxyacetone phosphate + L-Lactaldehyde | cytosol | 4.1.2.19 | - | -
TGBPA: Tagatose-bisphosphate aldolase | D-Tagatose 1,6-biphosphate <=> Dihydroxyacetone phosphate + Glyceraldehyde 3-phosphate | cytosol | 4.1.2.40 | - | -
LCADi: Lactaldehyde dehydrogenase | H2O + L-Lactaldehyde + NAD+ => 2 H+ + L-Lactate + NADH | cytosol | 1.2.1.22 | - | -
LCARS: Lacaldehyde reductase (S-propane-1,2-diol forming) | H+ + L-Lactaldehyde + NADH <=> (S)-Propane-1,2-diol + NAD+ | cytosol | 1.1.1.77 | WP_035661168.1 | -
ALCD4: Alcohol dehydrogenase (butanol) | NAD+ + Butanol <=> Butanal + H+ + NADH | cytosol | 1.1.1, 1.1.1.- | WP_035661168.1 | -
ALLTAMH: Allantoate amidohydrolase | Allantoate + 2 H+ + 2 H2O => CO2 + 2 Ammonium + (-)-Ureidoglycolate | cytosol | 3.5.3.9 | - | -
ALTRH: Altronate hydrolase | D-Altronate => 2-Dehydro-3-deoxy-D-gluconate + H2O | cytosol | 4.2.1.7 | WP_035658571.1 | -
DDGLK: 2-dehydro-3-deoxygluconokinase | 2-Dehydro-3-deoxy-D-gluconate + ATP => 2-Dehydro-3-deoxy-D-gluconate 6-phosphate + ADP + H+ | cytosol | 2.7.1.45 | WP_035658563.1 | -
ARABDI: L-fucose isomerase | D Arabinose <=> D-Ribulose | cytosol | 5.3.1.3 | WP_035660606.1 | -
ARAI: L-arabinose isomerase | L-Arabinose <=> L-Ribulose | cytosol | 5.3.1.4 | WP_035658755.1 | -
RBK_L1: L-ribulokinase (L-ribulose) | ATP + L-Ribulose => ADP + H+ + L-Ribulose 5-phosphate | cytosol | 2.7.1.16 | WP_035658757.1 | -
RBP4E: L-ribulose-phosphate 4-epimerase | L-Ribulose 5-phosphate <=> D-Xylulose 5-phosphate | cytosol | 5.1.3.4 | WP_035658756.1 | -
DHEDAA: 2,4-dihydroxyhept-2-ene-1,7-dioic acid aldolase | 2,4-Dihydroxyhept-2-enedioate => Pyruvate + Succinic semialdehyde | cytosol | 4.1.2.52 | - | -
DTARTD: D(-)-tartrate dehydratase | D-tartrate => H2O + Oxaloacetate | cytosol | 4.2.1.81 | WP_035661475.1 | -
FFSD: Beta-fructofuranosidase | H2O + Sucrose 6-phosphate => D-Fructose + D-Glucose 6-phosphate | cytosol | 3.2.1.26 | WP_035657947.1 | -
HEX7: Hexokinase (D-fructose:ATP) | ATP + D-Fructose => ADP + D-Fructose 6-phosphate + H+ | cytosol | 2.7.1.4 | WP_035660491.1 | -
MAN6PI: Mannose-6-phosphate isomerase | D-Mannose 6-phosphate <=> D-Fructose 6-phosphate | cytosol | 5.3.1.8 | WP_035658007.1 or WP_035658334.1 or WP_035659182.1 or WP_035659192.1 | -
XYLI2: Xylose isomerase | D-Glucose <=> D-Fructose | cytosol | 5.3.1.5 | WP_035660183.1 | -
PGMT: Phosphoglucomutase | D-Glucose 1-phosphate <=> D-Glucose 6-phosphate | cytosol | 5.4.2.5 | WP_035659111.1 or WP_035660650.1 or WP_035661907.1 | -
FORCT: Formyl-CoA Transferase | Formyl-CoA + Oxalate <=> Formate + Oxalyl-CoA | cytosol | 2.8.3.16 | WP_035661951.1 | -
G6PDA: Glucosamine-6-phosphate deaminase | D-Glucosamine 6-phosphate + H2O => D-Fructose 6-phosphate + Ammonium | cytosol | 3.5.99.6 | WP_035658526.1 or WP_081824650.1 | -
GAL1PPpp: D-galactose 1-phosphatase | Alpha-D-Galactose 1-phosphate + H2O => D-Galactose + Phosphate | periplasm | 3.1.3.94 | WP_035662002.1 | -
GALS3: A-galactosidase (melibiose) | H2O + Melibiose => D-Galactose + D-Glucose | cytosol | 3.2.1.22 | WP_035662006.1 | -
GALKr: Galactokinase | ATP + D-Galactose <=> ADP + Alpha-D-Galactose 1-phosphate + H+ | cytosol | 2.7.1.6 | WP_035656700.1 | -
UGLT: UDPglucose--hexose-1-phosphate uridylyltransferase | Alpha-D-Galactose 1-phosphate + UDPglucose <=> D-Glucose 1-phosphate + UDPgalactose | cytosol | 2.7.7.12 | WP_035657080.1 | -
UDPG4E: UDPglucose 4-epimerase | UDPglucose <=> UDPgalactose | cytosol | 5.1.3.2 | WP_035656701.1 or WP_035659452.1 or WP_035661792.1 or WP_051627619.1 | -
GLTPD: Galactitol-1-phosphate dehydrogenase | Galactitol 1-phosphate + NAD+ <=> H+ + NADH + D-Tagatose 6-phosphate | cytosol | 1.1.1.251, 1.1.1. | - | -
PFK_2: Phosphofructokinase | ATP + D-Tagatose 6-phosphate => ADP + H+ + D-Tagatose 1,6-biphosphate | cytosol | 2.7.1.56 | WP_035660271.1 | -
GUI1: Glucuronate isomerase (D-glucuronate) | D-Glucuronate <=> D-Fructuronate | cytosol | 5.3.1.12 | WP_035658561.1 | -
MANAO: Mannonate oxidoreductase | D-Mannonate + NAD+ <=> D-Fructuronate + H+ + NADH | cytosol | 1.1.1.57 | - | -
GUI2: Glucuronate isomerase (D-galacturonate) | D-Galacturonate <=> D-Tagaturonate | cytosol | 5.3.1.12 | WP_035658561.1 | -
TAGURr: Tagaturonate reductase | D-Altronate + NAD+ <=> H+ + NADH + D-Tagaturonate | cytosol | 1.1.1.58 | WP_035658568.1 | -
HPYRRx: Hydroxypyruvate reductase (NADH) | H+ + Hydroxypyruvate + NADH => (R)-Glycerate + NAD+ | cytosol | 1.1.1.81 | WP_035658050.1 or WP_035659854.1 | -
INOSR: Ketoinositol reductase | Myo-Inositol + NADP+ <=> H+ + NADPH + 2-Inosose | cytosol | - | WP_035656713.1 or WP_035661578.1 | -
LACZ: B-galactosidase | H2O + Lactose => D-Galactose + D-Glucose | cytosol | 3.2.1.23 | WP_035656582.1 or WP_035659043.1 or WP_035659444.1 or WP_035660294.1 | -
LACZpp: B-galactosidase | H2O + Lactose => D-Galactose + D-Glucose | periplasm | 3.2.1.23 | WP_035659043.1 | -
LYXI: Lyxose isomerase | L-Lyxose => L-Xylulose | cytosol | 5.3.1.- | - | -
XYLK2: L-xylulokinase | ATP + L-Xylulose => ADP + H+ + L-Xylulose 5-phosphate | cytosol | 2.7.1.53 | WP_035658757.1 | -
X5PL3E: L-xylulose 5-phosphate 3-epimerase | L-Xylulose 5-phosphate => L-Ribulose 5-phosphate | cytosol | 5.1.3.22 | WP_035658756.1 | -
MCITD: 2-methylcitrate dehydratase | 2-Methylcitrate => Cis-2-Methylaconitate + H2O | cytosol | 4.2.1.79 | - | -
MICITDr: 2-methylisocitrate dehydratase | Cis-2-Methylaconitate + H2O <=> Methylisocitrate | cytosol | 4.2.1.99 | WP_035659906.1 | -
MLTG5: Maltodextrin glucosidase (maltoheptaose) | H2O + Maltoheptaose => D-Glucose + Maltohexaose | cytosol | 3.2.1.20 | WP_035662006.1 | -
MLTG4: Maltodextrin glucosidase (maltohexaose) | H2O + Maltohexaose => D-Glucose + Maltopentaose | cytosol | 3.2.1.20 | WP_035662006.1 | -
MLTG3: Maltodextrin glucosidase (maltopentaose) | H2O + Maltopentaose => D-Glucose + Maltotetraose | cytosol | 3.2.1.74 | WP_035662006.1 | -
MLTG2: Maltodextrin glucosidase (maltotetraose) | H2O + Maltotetraose => D-Glucose + Maltotriose | cytosol | - | WP_035662006.1 | -
MLTG1: Maltodextrin glucosidase (maltotriose) | H2O + Maltotriose => D-Glucose + Maltose | cytosol | 3.2.1.20 | WP_035662006.1 | -
MTI: Maltose trehalose isomerase | Trehalose <=> Maltose | cytosol | 5.4.99.16 | - | -
MMM: Methylmalonyl-CoA mutase | Succinyl-CoA => (S)-Methylmalonyl-CoA | cytosol | - | WP_035659920.1 | -
MME: Methylmalonyl-CoA epimerase | (R)-Methylmalonyl-CoA <=> (S)-Methylmalonyl-CoA | cytosol | 5.1.99.1 | WP_035659539.1 | -
MMM2: Methylmalonyl-CoA mutase | Succinyl-CoA => (R)-Methylmalonyl-CoA | cytosol | 5.4.99.2 | WP_035659920.1 | -
MNNH: D-mannonate hydrolyase | D-Mannonate => 2-Dehydro-3-deoxy-D-gluconate + H2O | cytosol | 4.2.1.8 | WP_035659024.1 | -
PACCOAL: Phenylacetate-CoA ligase | ATP + CoA + Phenylacetic acid => AMP + Phenylacetyl-CoA + Diphosphate | cytosol | 6.2.1.30 | WP_035659344.1 | -
PMANM: Phosphomannomutase | D-Mannose 1-phosphate <=> D-Mannose 6-phosphate | cytosol | 5.4.2.8 | WP_035657186.1 or WP_035662666.1 | -
POR3b: Pyruvate synthase | 2-Oxobutanoate + CoA + Ferredoxin (oxidized form 4:2) <=> CO2 + H+ + Propanoyl-CoA + Ferredoxin (reduced form 4:2) | cytosol | - | - | -
VOR3b: 3-methyl-2-oxopentanoate dehydrogenase (ferredoxin) | (S)-3-Methyl-2-oxopentanoate + CoA + Ferredoxin (oxidized form 4:2) <=> CO2 + H+ + 2-Methylbutanoyl-CoA + Ferredoxin (reduced form 4:2) | cytosol | - | - | -
PTA2: Phosphate acetyltransferase | Phosphate + Propanoyl-CoA => CoA + Propanoyl phosphate | cytosol | 2.3.1.8 | WP_035657295.1 | -
PPAKr: Propionate kinase | ADP + Propanoyl phosphate <=> ATP + Propionate (n-C3:0) | cytosol | 2.7.2.15 | WP_035657425.1 | -
ACCOAL: Acetate-CoA ligase (ADP-forming) | ATP + CoA + Propionate (n-C3:0) => ADP + Phosphate + Propanoyl-CoA | cytosol | 6.2.1.13 | WP_035662113.1 | -
PPM2: Phosphopentomutase 2 (deoxyribose) | 2-Deoxy-D-ribose 1-phosphate <=> 2-Deoxy-D-ribose 5-phosphate | cytosol | 5.4.2.7 | - | -
DRPA: Deoxyribose-phosphate aldolase | 2-Deoxy-D-ribose 5-phosphate => Acetaldehyde + Glyceraldehyde 3-phosphate | cytosol | 4.1.2.4 | WP_035656977.1 | -
ALDD2x: Aldehyde dehydrogenase (acetaldehyde, NAD) | Acetaldehyde + H2O + NAD+ => Acetate + 2 H+ + NADH | cytosol | 1.2.1.5 | WP_035658761.1 or WP_035659672.1 | -
RMI: L-rhamnose isomerase | L-Rhamnose <=> L-Rhamnulose | cytosol | 5.3.1.14 | WP_035659066.1 | -
RMK: Rhamnulokinase | ATP + L-Rhamnulose => ADP + H+ + L-Rhamnulose 1-phosphate | cytosol | 2.7.1.5 | - | -
SUCR: Sucrose hydrolyzing enzyme | H2O + Sucrose => D-Fructose + D-Glucose | cytosol | 3.2.1.48 | WP_035657947.1 | -
TREH: Alpha,alpha-trehalase | H2O + Trehalose => 2 D-Glucose | cytosol | 3.2.1.28 | WP_035656575.1 or WP_035662324.1 | -
XYLI1: Xylose isomerase | D-Xylose <=> D-Xylulose | cytosol | 5.3.1.5 | WP_035660183.1 | -
XYLK: Xylulokinase | ATP + D-Xylulose => ADP + H+ + D-Xylulose 5-phosphate | cytosol | 2.7.1.17 | WP_035658757.1 or WP_035660180.1 | -